Systemic lupus erythematosus - Camelus bactrianus (Bactrian camel)
KEGG pathway cbai05322
Organism: Camelus bactrianus (Bactrian camel) (Eukaryotes > Animals > Mammals > Artiodactyla)
The steps and any description are KEGG's general ones. This genome's genes are matched to them by orthology.
Class: Human Diseases > Immune disease

Systemic lupus erythematosus (SLE) is a prototypic autoimmune disease characterised by the production of IgG autoantibodies that are specific for self-antigens, such as DNA, nuclear proteins and certain cytoplasmic components, in association with a diverse array of clinical manifestations. The primary pathological findings in patients with SLE are those of inflammation, vasculitis, immune complex deposition, and vasculopathy. Immune complexes comprising autoantibody and self-antigen is deposited particulary in the renal glomeruli and mediate a systemic inflammatory response by activating complement or via Fc{gamma}R-mediated neutrophil and macrophage activation. Activation of complement (C5) leads to injury both through formation of the membrane attack complex (C5b-9) or by generation of the anaphylatoxin and cell activator C5a. Neutrophils and macrophages cause tissue injury by the release of oxidants and proteases.

Interactions and regulation (reference wiring, genes placed by orthology)
  Key: -> activation, -| inhibition, => induced expression, =| repressed expression, --- binding, -+- dissociation, ..> indirect effect, -/- lost interaction, ... state change.
  the complex of C1S + C1QA/C1QB/C1QC + C1R -> C4A
  C4A -> C3
  CD80/CD86 -> CD28
  CD40LG -> CD40

Genes
  105082494: cathepsin G-like [K01319; EC 3.4.21.20]
  105078346: neutrophil elastase-like [K01327; EC 3.4.21.37]
  C1R (105075582): complement C1r subcomponent [K01330; EC 3.4.21.41]
  C1S (105075508): complement C1s subcomponent [K01331; EC 3.4.21.42]
  TNF (105074074): tumor necrosis factor [K03156]
  CD40 (105071882): tumor necrosis factor receptor superfamily member 5 isoform X1 [K03160]
  CD40LG (105067053): CD40 ligand [K03161]
  C1QA (105070871): complement C1q subcomponent subunit A [K03986]
  C1QB (105070868): complement C1q subcomponent subunit B [K03987]
  C1QC (105070870): complement C1q subcomponent subunit C [K03988]
  C4A (105074038): complement component 4 [K03989]
  C3 (105078264): complement C3 [K03990]
  C6 (105070840): complement component 6 [K03995]
  C7 (105070819): complement component 7 [K03996]
  C8A (105071668): complement component 8 subunit alpha [K03997]
  C8B (105071669): complement component 8 subunit beta [K03998]
  105068596: complement component 8 subunit gamma [K03999]
  C9 (105070724): complement component 9 [K04000]
  IFNG (105081344): interferon gamma [K04687]
  GRIN2A (105073899): glutamate receptor ionotropic, NMDA 2A isoform X1 [K05209]
  GRIN2B (105062245): glutamate receptor ionotropic, NMDA 2B [K05210]
  CD80 (105081591): T-lymphocyte activation antigen CD80 isoform X1 [K05412]
  CD86 (105081617): T-lymphocyte activation antigen CD86 isoform X1 [K05413]
  IL10 (105075425): interleukin-10 [K05443]
  ACTN1 (105074703): alpha-actinin-1 isoform X1 [K05699]
  ACTN4 (105075551): alpha-actinin-4 isoform X1 [K05699]
  105068022: low affinity immunoglobulin gamma Fc region receptor III-like isoform X1 [K06463]
  CD28 (105082279): T-cell-specific surface glycoprotein CD28 [K06470]
  105068024: low affinity immunoglobulin gamma Fc region receptor II-like isoform X1 [K06472]
  FCGR1A (105071776): high affinity immunoglobulin gamma Fc receptor I-like isoform X1 [K06498]
  105064235: MHC class II antigen [K06752]
  105064238: MHC class II antigen [K06752]
  105064239: MHC class II antigen [K06752]
  105064245: MHC class II antigen [K06752]
  105064246: MHC class II antigen [K06752]
  105064247: MHC class II antigen [K06752]
  105064248: MHC class II antigen [K06752]
  105064249: MHC class II antigen [K06752]
  105064250: MHC class II antigen [K06752]
  105064272: MHC class II antigen [K06752]
  105064273: MHC class II antigen [K06752]
  105064275: MHC class II antigen [K06752]
  105064276: MHC class II antigen [K06752]
  105071695: MHC class II antigen [K06752]
  TRIM21 (105083265): E3 ubiquitin-protein ligase TRIM21 [K10651; EC 2.3.2.27]
  SNRPB (105083052): LOW QUALITY PROTEIN: small nuclear ribonucleoprotein-associated proteins B and B' [K11086]
  SNRPD1 (105071389): small nuclear ribonucleoprotein Sm D1 [K11087]
  SNRPD3 (105069330): small nuclear ribonucleoprotein Sm D3 isoform X1 [K11088]
  RO60 (105083991): 60 kDa SS-A/Ro ribonucleoprotein [K11089]
  SSB (105081993): lupus La protein [K11090]
  105061663: uncharacterized protein LOC105061663 [K11251]
  105061672: histone H2A type 1-A-like [K11251]
  105061673: histone H2A type 1-A [K11251]
  H2AJ (105062250): histone H2A.J [K11251]
  105064565: histone H2A-Bbd type 1-like [K11251]
  105064895: histone H2A, sperm-like [K11251]
  MACROH2A2 (105066347): core histone macro-H2A.2 [K11251]
  105067079: histone H2A-Bbd type 2\/3-like [K11251]
  H2AX (105067793): histone H2AX [K11251]
  H2AZ1 (105067903): histone H2A.Z [K11251]
  H2AC25 (105068102): histone H2A type 3 [K11251]
  105071769: histone H2A type 2-B [K11251]
  105071770: histone H2A type 2-C [K11251]
  105071791: histone H2A type 2-C-like [K11251]
  H2AZ2 (105080532): histone H2A.V [K11251]
  105081211: histone H2A-Bbd type 1-like [K11251]
  MACROH2A1 (105082139): core histone macro-H2A.1 [K11251]
  105082344: histone H2A type 1-A-like [K11251]
  105082405: histone H2A type 2-C-like [K11251]
  H2AB3 (105082466): histone H2A-Bbd type 2\/3-like [K11251]
  105084115: histone H2A type 1 [K11251]
  105084120: histone H2A type 1 [K11251]
  105084125: histone H2A type 1-H [K11251]
  105084127: histone H2A type 1 [K11251]
  105084135: histone H2A type 1-J-like isoform X1 [K11251]
  105084137: histone H2A type 1-like [K11251]
  105084147: histone H2A type 1 [K11251]
  105084156: histone H2A type 1-C-like [K11251]
  105084165: histone H2A type 1-like [K11251]
  105084168: histone H2A type 1 [K11251]
  105084173: histone H2A type 1 [K11251]
  105064451: histone H2B subacrosomal variant-like [K11252]
  H2BK1 (105067021): late histone H2B.L4-like [K11252]
  H2BC26 (105068111): histone H2B type 3-B [K11252]
  H2BC21 (105071771): histone H2B type 2-E [K11252]
  105071772: histone H2B type 2-E [K11252]
  105071773: histone H2B type 2-E [K11252]
  105071777: histone H2B type 2-F [K11252]
  105079104: late histone H2B.L4-like [K11252]
  105084116: histone H2B type 1-N-like [K11252]
  105084117: histone H2B type 1-like [K11252]
  105084121: histone H2B type 1-like [K11252]
  105084122: histone H2B type 1 [K11252]
  105084128: histone H2B type 1 [K11252]
  105084136: histone H2B type 1-J [K11252]
  105084139: histone H2B type 1-K [K11252]
  105084155: histone H2B type 1 [K11252]
  105084158: histone H2B type 1-M [K11252]
  105084159: histone H2B type 1 [K11252]
  105084163: histone H2B type 1-like [K11252]
  105084167: histone H2B type 1 [K11252]
  105084172: histone H2B type 1-B [K11252]
  105084182: histone H2B type 1-A [K11252]
  105084183: histone H2B type 1-A-like [K11252]
  105061670: histone H3-like [K11253]
  105061671: histone H3.1-like [K11253]
  H3-3B (105065640): histone H3.3 [K11253]
  H3-4 (105068097): histone H3.1 [K11253]
  105069975: histone H3.3-like [K11253]
  105071775: histone H3 [K11253]
  H3-3A (105083835): histone H3.3 [K11253]
  105084126: LOW QUALITY PROTEIN: histone H3 [K11253]
  H4C14 (105071774): histone H4 [K11254]
  105084123: histone H4 [K11254]
  105084138: histone H4 [K11254]
  105084148: histone H4 [K11254]
  105084154: histone H4 [K11254]
  105084161: histone H4 [K11254]
  H4C2 (105084174): histone H4 [K11254]
